Organism: Homo sapiens
Category: Metabolite Pathway / Metabolic

Description
(6,8)-Decadienoylcarnitine is an acylcarnitine. The general role of acylcarnitines is to transport acyl-groups, organic acids and fatty acids, from the cytoplasm into the mitochondria so that they can be broken down to produce energy. As part of this process, (6,8)-decadienoic acid is first transported into the cell via the long-chain fatty acid transport protein 1 (FATP1). Once inside the cell it undergoes a reaction to form an acyl-CoA derivative called (6,8)-decadienoyl-CoA. This reaction is facilitated by the long-chain fatty-acid CoA ligase 1 protein, which adds a CoA moiety to appropriate acyl groups. Many acyl-CoA groups will then further react with other zwitterionic compounds such as carnitine (to form acylcarnitines) and amino acids (to form acyl amides). The carnitine needed to form acylcarnitines inside the cell is transported into the cell by the organic cation/carnitine transporter 2. In forming an acylcarnitine derivative, (6,8)-decadienoyl-CoA reacts with L-carnitine to form (6,8)-decadienoylcarnitine. This reaction is catalyzed by carnitine O-palmitoyltransferase. This enzyme resides in the mitochondrial outer membrane. While this reaction takes place, the (6,8)-decadienoylcarnitine is moved into the mitochondrial intermembrane space. Following the reaction, the newly synthesized acylcarnitine is transported into the mitochondrial matrix by a mitochondrial carnitine/acylcarnitine carrier protein found in the mitochondrial inner membrane. Once in the matrix, (6,8)-decadienoylcarnitine can react with the carnitine O-palmitoyltransferase 2 enzyme found in the mitochondrial inner membrane to once again form (6,8)-decadienoyl-CoA and L-carnitine. (6,8)-Decadienoyl-CoA then enters into the mitochondrial beta-oxidation pathway to form aceytl-CoA. Acetyl-CoA can go on to enter the TCA cycle, or it can react with L-carnitine to form L-acetylcarnitine in a reaction catalyzed by Carnitine O-acetyltransferase. This reaction can occur in both directions, and L-acetylcarnitine and CoA can react to form acetyl-CoA and L-carnitine in certain circumstances. Finally, acetyl-CoA in the cytosol can be catalyzed by acetyl-CoA carboxylase 1 to form malonyl-CoA, which inhibits the action of carnitine O-palmitoyltransferase 1, thereby preventing (6,8)-decadienoylcarnitine from forming and thereby preventing it from being transported into the mitochondria.

Proteins
Carnitine O-palmitoyltransferase 1, liver isoform (CPT1A, P50416); Long-chain fatty acid transport protein 1 (SLC27A1, Q6PCB7); Mitochondrial carnitine/acylcarnitine carrier protein (SLC25A20, O43772); Long-chain-fatty-acid--CoA ligase 1 (ACSL1, P33121); Acetyl-CoA carboxylase 1 (ACACA, Q13085); Malonyl-CoA decarboxylase, mitochondrial (MLYCD, O95822); Carnitine O-palmitoyltransferase 2, mitochondrial (CPT2, P23786); Carnitine O-acetyltransferase (CRAT, P43155); Transporter

Genes in the diagram
SLC22A5

Compounds and other labels in the diagram
Acetyl-CoA; Adenosine monophosphate; Adenosine triphosphate; Biotin; Carbon dioxide; Coenzyme A; Fatty Acids; L-Acetylcarnitine; L-Carnitine; Magnesium; Malonyl-CoA; Manganese; Pyrophosphate

Reactions among these elements
1. Malonyl-CoA => Acetyl-CoA + Carbon dioxide; catalysed by Malonyl-CoA decarboxylase, mitochondrial (MLYCD)
2. Acetyl-CoA + L-Carnitine <=> L-Acetylcarnitine + Coenzyme A; catalysed by Carnitine O-acetyltransferase (CRAT)
3. L-Acetylcarnitine + L-Carnitine => Acetyl-CoA + Coenzyme A; catalysed by Carnitine O-acetyltransferase (CRAT)
4. Acetyl-CoA => Malonyl-CoA; catalysed by Acetyl-CoA carboxylase 1 (ACACA)

References
PMID 1607358, PMID 8584017, PMID 14702039, PMID 12189492, PMID 7892212

Pathway: Acylcarnitine (6,8)-Decadienoylcarnitine (SMP0123889, PW125345)